Pathway: Pyrimidine metabolism - Kribbella flavida
KEGG pathway kfl00240
Organism: Kribbella flavida (Prokaryotes > Bacteria > Actinomycetota > Kribbella)
The steps and any description are KEGG's general ones. This genome's genes are matched to them by orthology.
Class: Metabolism > Nucleotide metabolism

Pyrimidine deoxyribonucleotide biosynthesis, UDP => dTTP (module M00938, complete in this genome):
1) UDP => dUDP. dUDP + Thioredoxin disulfide + H2O <=> Thioredoxin + UDP (R02018, EC 1.17.4.1). Catalysed by ribonucleoside-diphosphate reductase alpha chain: Kfla_4697, Kfla_4868; ribonucleoside-diphosphate reductase beta chain: Kfla_4869, Kfla_5924.
2) dUDP <=> dUTP. ATP + dUDP <=> ADP + dUTP (R02331, EC 2.7.4.6). Catalysed by nucleoside-diphosphate kinase: Kfla_2293.
3) dUTP => dUMP. dUTP + H2O <=> dUMP + Diphosphate (R02100, EC 3.6.1.23). Catalysed by dUTP diphosphatase: Kfla_3766.
4) dUMP => dTMP. dUMP + 5,10-Methylenetetrahydrofolate <=> Dihydrofolate + dTMP (R02101, EC 2.1.1.45). Catalysed by thymidylate synthase: Kfla_5967.
5) dTMP => dTDP. ATP + dTMP <=> ADP + dTDP (R02094, EC 2.7.4.9). Catalysed by dTMP kinase: Kfla_0587.
6) dTDP <=> dTTP. ATP + dTDP <=> ADP + dTTP (R02093, EC 2.7.4.6). Catalysed by nucleoside-diphosphate kinase: Kfla_2293.

Pyrimidine ribonucleotide biosynthesis, UMP => UDP/UTP,CDP/CTP (module M00052, complete in this genome):
1) UMP <=> UDP. ATP + UMP <=> ADP + UDP (R00158, EC 2.7.4.22). Catalysed by uridylate kinase: Kfla_3544, Kfla_4743.
2) UDP <=> UTP. ATP + UDP <=> ADP + UTP (R00156, EC 2.7.4.6). Catalysed by nucleoside-diphosphate kinase: Kfla_2293.
3) UTP => CTP. ATP + UTP + Ammonia <=> ADP + Orthophosphate + CTP (R00571, EC 6.3.4.2). Catalysed by CTP synthase: Kfla_5413. Alternatively: ATP + UTP + L-Glutamine + H2O <=> ADP + Orthophosphate + CTP + L-Glutamate (R00573, EC 6.3.4.2). Catalysed by CTP synthase: Kfla_5413.
4) CTP <=> CDP. ATP + CDP <=> ADP + CTP (R00570, EC 2.7.4.6). Catalysed by nucleoside-diphosphate kinase: Kfla_2293.

Deoxyribonucleotide biosynthesis, ADP/GDP/CDP/UDP => dATP/dGTP/dCTP/dUTP (module M00053, complete in this genome):
1) ADP => dADP. dADP + Thioredoxin disulfide + H2O <=> Thioredoxin + ADP (R02017, EC 1.17.4.1). Catalysed by ribonucleoside-diphosphate reductase alpha chain: Kfla_4697, Kfla_4868; ribonucleoside-diphosphate reductase beta chain: Kfla_4869, Kfla_5924.
2) dADP => dATP. ATP + dADP <=> ADP + dATP (R01137, EC 2.7.4.6). Catalysed by nucleoside-diphosphate kinase: Kfla_2293.
3) New starting compound: GDP => dGDP. dGDP + Thioredoxin disulfide + H2O <=> GDP + Thioredoxin (R02019, EC 1.17.4.1). Catalysed by ribonucleoside-diphosphate reductase alpha chain: Kfla_4697, Kfla_4868; ribonucleoside-diphosphate reductase beta chain: Kfla_4869, Kfla_5924.
4) dGDP => dGTP. ATP + dGDP <=> ADP + dGTP (R01857, EC 2.7.4.6). Catalysed by nucleoside-diphosphate kinase: Kfla_2293.
5) New starting compound: CDP => dCDP. dCDP + Thioredoxin disulfide + H2O <=> Thioredoxin + CDP (R02024, EC 1.17.4.1). Catalysed by ribonucleoside-diphosphate reductase alpha chain: Kfla_4697, Kfla_4868; ribonucleoside-diphosphate reductase beta chain: Kfla_4869, Kfla_5924.
6) dCDP <=> dCTP. ATP + dCDP <=> ADP + dCTP (R02326, EC 2.7.4.6). Catalysed by nucleoside-diphosphate kinase: Kfla_2293.
7) New starting compound: UDP => dUDP. Reaction R02018 (Kfla_4697, Kfla_4868, Kfla_4869, Kfla_5924), as in step 1 of module M00938.
8) dUDP <=> dUTP. Reaction R02331 (Kfla_2293), as in step 2 of module M00938.

De novo pyrimidine biosynthesis, glutamine (+ PRPP) => UMP (module M00051, partly present):
1) L-Glutamine => Carbamoyl phosphate. 2 ATP + L-Glutamine + HCO3- + H2O <=> 2 ADP + Orthophosphate + L-Glutamate + Carbamoyl phosphate (R00575, EC 6.3.5.5). Catalysed by carbamoyl-phosphate synthase large subunit: Kfla_4341; carbamoyl-phosphate synthase small subunit: Kfla_4342.
2) Carbamoyl phosphate => N-Carbamoyl-L-aspartate. Carbamoyl phosphate + L-Aspartate <=> Orthophosphate + N-Carbamoyl-L-aspartate (R01397, EC 2.1.3.2). Catalysed by aspartate carbamoyltransferase catalytic subunit: Kfla_4345.
3) N-Carbamoyl-L-aspartate <=> (S)-Dihydroorotate. (S)-Dihydroorotate + H2O <=> N-Carbamoyl-L-aspartate (R01993, EC 3.5.2.3). Catalysed by dihydroorotase: Kfla_4344.
4) (S)-Dihydroorotate <=> Orotate. (S)-Dihydroorotate + Quinone <=> Orotate + Hydroquinone (R01868, EC 1.3.5.2). Catalysed by dihydroorotate dehydrogenase: Kfla_4340.
5) Orotate + 5-Phospho-alpha-D-ribose 1-diphosphate <=> Orotidine 5'-phosphate. Orotidine 5'-phosphate + Diphosphate <=> Orotate + 5-Phospho-alpha-D-ribose 1-diphosphate (R01870, EC 2.4.2.10). Catalysed by orotate phosphoribosyltransferase: Kfla_4593, Kfla_6731.
6) Orotidine 5'-phosphate => UMP. Orotidine 5'-phosphate <=> UMP + CO2 (R00965, EC 4.1.1.23). Catalysed by orotidine-5'-phosphate decarboxylase: Kfla_4339.

Pyrimidine degradation, uracil => beta-alanine, thymine => 3-aminoisobutanoate (module M00046, partly present):
1) Uracil <=> 5,6-Dihydrouracil. Reaction R00978 or R00977. No gene is listed for this step.
2) 5,6-Dihydrouracil <=> 3-Ureidopropionate. 5,6-Dihydrouracil + H2O <=> 3-Ureidopropionate (R02269, EC 3.5.2.2). Catalysed by dihydropyrimidinase: Kfla_1727.
3) 3-Ureidopropionate => beta-Alanine. 3-Ureidopropionate + H2O <=> beta-Alanine + CO2 + Ammonia (R00905, EC 3.5.1.6). Catalysed by beta-ureidopropionase: Kfla_1726; beta-ureidopropionase / N-carbamoyl-L-amino-acid hydrolase: Kfla_6772.
4) New starting compound: Thymine <=> (R)-5,6-Dihydrothymine. Reaction R01415 or R11026. No gene is listed for this step.
5) (R)-5,6-Dihydrothymine <=> (R)-3-Ureidoisobutyrate. (R)-5,6-Dihydrothymine + H2O <=> (R)-3-Ureidoisobutyrate (R03055, EC 3.5.2.2). Catalysed by dihydropyrimidinase: Kfla_1727.
6) (R)-3-Ureidoisobutyrate => (R)-3-Amino-2-methylpropanoate. (R)-3-Ureidoisobutyrate + H2O <=> (R)-3-Amino-2-methylpropanoate + CO2 + Ammonia (R04666, EC 3.5.1.6). Catalysed by beta-ureidopropionase: Kfla_1726; beta-ureidopropionase / N-carbamoyl-L-amino-acid hydrolase: Kfla_6772.

Further reactions:
  (Z)-3-Ureidoacrylate peracid => (Z)-3-Peroxyaminoacrylate. (Z)-3-Ureidoacrylate peracid + H2O <=> (Z)-3-Peroxyaminoacrylate + Carbamate (R09947, EC 3.5.1.110). Catalysed by ureidoacrylate peracid hydrolase: Kfla_2519.
  Uracil => UMP. UMP + Diphosphate <=> Uracil + 5-Phospho-alpha-D-ribose 1-diphosphate (R00966, EC 2.4.2.9). Catalysed by uracil phosphoribosyltransferase: Kfla_0325; pyrimidine operon attenuation protein / uracil phosphoribosyltransferase: Kfla_4346.
  UMP => Uridine. UMP + H2O <=> Uridine + Orthophosphate (R00963, EC 3.1.3.5, 3.1.3.-). Catalysed by 5'-nucleotidase: Kfla_0971; 5'-nucleotidase: Kfla_5146; 5'/3'-nucleotidase: Kfla_1207, Kfla_3122; pyrimidine 5'-nucleotidase: Kfla_3445.
  Uridine => UMP. ATP + Uridine <=> ADP + UMP (R00964, EC 2.7.1.48). Catalysed by uridine kinase: Kfla_1355.
  Uridine => UMP. UTP + Uridine <=> UDP + UMP (R00967). Catalysed by uridine kinase: Kfla_1355.
  Uridine => UMP. GTP + Uridine <=> GDP + UMP (R00968, EC 2.7.1.48). Catalysed by uridine kinase: Kfla_1355.
  Uridine => UMP. ITP + Uridine <=> IDP + UMP (R00970). Catalysed by uridine kinase: Kfla_1355.
  Uridine => UMP. dGTP + Uridine <=> dGDP + UMP (R01880). Catalysed by uridine kinase: Kfla_1355.
  Uridine => UMP. dTTP + Uridine <=> dTDP + UMP (R02097). Catalysed by uridine kinase: Kfla_1355.
  Uridine => UMP. dCTP + Uridine <=> dCDP + UMP (R02327). Catalysed by uridine kinase: Kfla_1355.
  Uridine => UMP. dUTP + Uridine <=> dUDP + UMP (R02332). Catalysed by uridine kinase: Kfla_1355.
  dUMP => dUDP. ATP + dUMP <=> ADP + dUDP (R02098, EC 2.7.4.9). Catalysed by dTMP kinase: Kfla_0587.
  dUMP => Deoxyuridine. dUMP + H2O <=> Deoxyuridine + Orthophosphate (R02102, EC 3.1.3.5, 3.1.3.-). Catalysed by 5'-nucleotidase: Kfla_0971; 5'-nucleotidase: Kfla_5146; 5'/3'-nucleotidase: Kfla_1207, Kfla_3122; pyrimidine 5'-nucleotidase: Kfla_3445.
  Deoxyuridine => dUMP. ATP + Deoxyuridine <=> ADP + dUMP (R02099, EC 2.7.1.21). Catalysed by thymidine kinase: Kfla_3475.
  Deoxyuridine <=> Uracil. Deoxyuridine + Orthophosphate <=> Uracil + 2-Deoxy-D-ribose 1-phosphate (R02484, EC 2.4.2.4). Catalysed by thymidine phosphorylase: Kfla_1352.
  dTMP => Thymidine. dTMP + H2O <=> Thymidine + Orthophosphate (R01569, EC 3.1.3.5, 3.1.3.-). Catalysed by 5'-nucleotidase: Kfla_0971; 5'-nucleotidase: Kfla_5146; 5'/3'-nucleotidase: Kfla_1207, Kfla_3122; pyrimidine 5'-nucleotidase: Kfla_3445.
  Thymidine => dTMP. ATP + Thymidine <=> ADP + dTMP (R01567, EC 2.7.1.21). Catalysed by thymidine kinase: Kfla_3475.
  Thymidine <=> Thymine + 2-Deoxy-D-ribose 1-phosphate. Thymidine + Orthophosphate <=> Thymine + 2-Deoxy-D-ribose 1-phosphate (R01570, EC 2.4.2.4). Catalysed by thymidine phosphorylase: Kfla_1352.
  dTTP => dTMP. dTTP + H2O <=> dTMP + Diphosphate (R11323, EC 3.6.1.-). Catalysed by nucleoside triphosphate pyrophosphatase: Kfla_1436.
  Ureidoacrylate => Aminoacrylate + Carbamate. Ureidoacrylate + H2O <=> Aminoacrylate + Carbamate (R09980, EC 3.5.1.110). Catalysed by ureidoacrylate peracid hydrolase: Kfla_2519.
  UTP => UMP. UTP + H2O <=> UMP + Diphosphate (R00662, EC 3.6.1.-). Catalysed by nucleoside triphosphate pyrophosphatase: Kfla_1436.
  CTP => CMP. CTP + H2O <=> CMP + Diphosphate (R00515, EC 3.6.1.-). Catalysed by nucleoside triphosphate pyrophosphatase: Kfla_1436.
  Cytidine => CMP. ATP + Cytidine <=> ADP + CMP (R00513, EC 2.7.1.48). Catalysed by uridine kinase: Kfla_1355.
  CMP => Cytidine. CMP + H2O <=> Cytidine + Orthophosphate (R00511, EC 3.1.3.5, 3.1.3.-). Catalysed by 5'-nucleotidase: Kfla_0971; 5'-nucleotidase: Kfla_5146; 5'/3'-nucleotidase: Kfla_1207, Kfla_3122; pyrimidine 5'-nucleotidase: Kfla_3445.
  Cytidine => CMP. UTP + Cytidine <=> UDP + CMP (R00516). Catalysed by uridine kinase: Kfla_1355.
  CMP <=> CDP. ATP + CMP <=> ADP + CDP (R00512, EC 2.7.4.25). Catalysed by CMP/dCMP kinase: Kfla_3235.
  dCMP => Deoxycytidine. dCMP + H2O <=> Deoxycytidine + Orthophosphate (R01664, EC 3.1.3.5, 3.1.3.-). Catalysed by 5'-nucleotidase: Kfla_0971; 5'-nucleotidase: Kfla_5146; 5'/3'-nucleotidase: Kfla_1207, Kfla_3122; pyrimidine 5'-nucleotidase: Kfla_3445.
  dCMP <=> dCDP. ATP + dCMP <=> ADP + dCDP (R01665, EC 2.7.4.25). Catalysed by CMP/dCMP kinase: Kfla_3235.
  2'-Deoxy-5-hydroxymethylcytidine-5'-diphosphate => 2'-Deoxy-5-hydroxymethylcytidine-5'-triphosphate. 2'-Deoxy-5-hydroxymethylcytidine-5'-diphosphate + ATP <=> 2'-Deoxy-5-hydroxymethylcytidine-5'-triphosphate + ADP (R00139, EC 2.7.4.6). Catalysed by nucleoside-diphosphate kinase: Kfla_2293.
  Deoxycytidine => Deoxyuridine. Deoxycytidine + H2O <=> Deoxyuridine + Ammonia (R02485, EC 3.5.4.5). Catalysed by cytidine deaminase: Kfla_1351.
  dCTP => dUTP. dCTP + H2O <=> dUTP + Ammonia (R02325, EC 3.5.4.13). Catalysed by dCTP deaminase: Kfla_6822.
  Cytidine => CMP. GTP + Cytidine <=> GDP + CMP (R00517, EC 2.7.1.48). Catalysed by uridine kinase: Kfla_1355.
  Cytidine => CMP. dATP + Cytidine <=> dADP + CMP (R01548). Catalysed by uridine kinase: Kfla_1355.
  Cytidine => Uridine. Cytidine + H2O <=> Uridine + Ammonia (R01878, EC 3.5.4.5). Catalysed by cytidine deaminase: Kfla_1351.
  Cytidine => CMP. dGTP + Cytidine <=> dGDP + CMP (R02091). Catalysed by uridine kinase: Kfla_1355.
  Cytidine => CMP. dCTP + Cytidine <=> dCDP + CMP (R02371). Catalysed by uridine kinase: Kfla_1355.
  Cytidine => CMP. dUTP + Cytidine <=> dUDP + CMP (R02372). Catalysed by uridine kinase: Kfla_1355.
  2',3'-Cyclic UMP => 3'-UMP. 2',3'-Cyclic UMP + H2O <=> 3'-UMP (R03538, EC 3.1.4.16). Catalysed by 2',3'-cyclic-nucleotide 2'-phosphodiesterase / 3'-nucleotidase: Kfla_1802.
  3'-UMP => Uridine. 3'-UMP + H2O <=> Uridine + Orthophosphate (R01877, EC 3.1.3.6). Catalysed by 2',3'-cyclic-nucleotide 2'-phosphodiesterase / 3'-nucleotidase: Kfla_1802; 5'/3'-nucleotidase: Kfla_1207, Kfla_3122.
  2',3'-Cyclic CMP => 3'-CMP. 2',3'-Cyclic CMP + H2O <=> 3'-CMP (R03929, EC 3.1.4.16). Catalysed by 2',3'-cyclic-nucleotide 2'-phosphodiesterase / 3'-nucleotidase: Kfla_1802.
  3'-CMP => Cytidine. 3'-CMP + H2O <=> Cytidine + Orthophosphate (R02370, EC 3.1.3.6). Catalysed by 2',3'-cyclic-nucleotide 2'-phosphodiesterase / 3'-nucleotidase: Kfla_1802; 5'/3'-nucleotidase: Kfla_1207, Kfla_3122.

Modules complete in this genome:
  Pyrimidine ribonucleotide biosynthesis, UMP => UDP/UTP,CDP/CTP (M00052)
  Deoxyribonucleotide biosynthesis, ADP/GDP/CDP/UDP => dATP/dGTP/dCTP/dUTP (M00053)
  Pyrimidine deoxyribonucleotide biosynthesis, UDP => dTTP (M00938)
